# Try5
Organism: Rattus norvegicus (translated from human by orthology)
Modification: cleavage

Substrates and sites (the sources may list a subunit or partner of the modifying enzyme):
F2rl1: Lys34 [SIGNOR; PMID 10978167]; Arg36 [SIGNOR; PMID 10978167]